Organism: Solanum lycopersicum
Source: MapMan bin assignment (PLAZA 5.0)

Genes assigned to this bin (1):
- LOC101257313 (type III polyketide synthase B)

MapMan bin: Cell wall organisation > sporopollenin > biosynthesis > hydroxyalkyl alpha-pyrone synthase
Identifier: 21.8.1.5
Parent bin: Cell wall organisation > sporopollenin > biosynthesis
